One subsystem of EMBL GEMs Clostridium puniceum DSM 2619, a genome-scale metabolic model of Clostridium puniceum DSM 2619: 3 reactions and 2 genes.
The model file names no subsystems; reactions are grouped by the subsystem or pathway that their identifiers have in BiGG, VMH, KEGG or MetaCyc, so a group may be only a fragment of its pathway.

reaction | equation | compartment | EC | gene rule | PMID
HPA permease | H+ [periplasm] + 3 Hydroxyphenylacetic acid [periplasm] => H+ [cytosol] + 3 Hydroxyphenylacetic acid [cytosol] | several | - | WP_077847561.1 | -
HPA monooxygenase | H+ + NADH + O2 + 3 Hydroxyphenylacetic acid => H2O + NAD+ + 3-4-Dihydroxyphenylacetate | cytosol | 1.14.14.9 | - | -
Phenylacetic acid transport via outer membrane porin | Phenylacetic acid [extracellular space] <=> Phenylacetic acid [periplasm] | several | - | WP_077846855.1 | -

Subsystem: Aromatic Acid Breakdown